Organism: Marinomonas communis. Proteins placed by automatic annotation (unreviewed entries).

Member: glutathione gamma-glutamate hydrolase (EC 3.4.19.13); gamma-glutamyltransferase (EC 2.3.2.2). Genes: C8D85_0232 (A0A4R6XD36)
  an S-substituted glutathione + H2O = an S-substituted L-cysteinylglycine + L-glutamate [RHEA:59468]
  glutathione + H2O = L-cysteinylglycine + L-glutamate [RHEA:28807]
  an N-terminal (5-L-glutamyl)-[peptide] + an alpha-amino acid = 5-L-glutamyl amino acid + an N-terminal L-alpha-aminoacyl-[peptide] [RHEA:23904]

Pathway: glutathione metabolism (sulfur metabolism) in Marinomonas communis.
